Pathway: mitochondria transport pathway
Species: Chinchilla lanigera
Database: Rat Genome Database Pathway Ontology annotations
Description: The transport of mitochondria to sites of high energy demand, such as neurons and cardiomyocytes. Mitochondrial distribution at synaptic terminals and active growth cones is crucial for the proper function of neurons. Impaired transport and other aspects of mitochondrial dysfunction are involved in the pathology of major neurodegenerative disorders.
Identifier: PW:0002061
Parent terms: is a transport pathway; part of mitochondria dynamics pathway
Evidence codes: ISO sequence orthology

Genes annotated directly (33):
- Actb (actin beta): ISO PMID:15473859
- Actr10 (actin related protein 10): ISO PMID:15473859
- Actr1a (actin related protein 1A): ISO PMID:15473859
- Capza1 (capping actin protein of muscle Z-line subunit alpha 1): ISO PMID:15473859
- Dctn1 (dynactin subunit 1): ISO PMID:15473859
- Dctn2 (dynactin subunit 2): ISO PMID:15473859
- Dctn3 (dynactin subunit 3): ISO PMID:15473859
- Dctn4 (dynactin subunit 4): ISO PMID:15473859
- Dctn5 (dynactin subunit 5): ISO PMID:15473859
- Dctn6 (dynactin subunit 6): ISO PMID:15473859
- Dync1h1 (dynein cytoplasmic 1 heavy chain 1): ISO PMID:21936784
- Dync1i1 (dynein cytoplasmic 1 intermediate chain 1): ISO PMID:21936784
- Dync1i2 (dynein cytoplasmic 1 intermediate chain 2): ISO PMID:21936784
- Dync1li1 (dynein cytoplasmic 1 light intermediate chain 1): ISO PMID:21936784
- Dync1li2 (dynein cytoplasmic 1 light intermediate chain 2): ISO PMID:21936784
- Dynll1 (dynein light chain LC8-type 1): ISO PMID:21936784
- Dynll2 (dynein light chain LC8-type 2): ISO PMID:21936784
- Dynlrb1 (dynein light chain roadblock-type 1): ISO PMID:21936784
- Dynlrb2 (dynein light chain roadblock-type 2): ISO PMID:21936784
- Dynlt1 (dynein light chain Tctex-type 1): ISO PMID:21936784
- Dynlt3 (dynein light chain Tctex-type 3): ISO PMID:21936784
- Fez1 (fasciculation and elongation protein zeta 1): ISO PMID:25612908
- Kif1b (kinesin family member 1B): ISO PMID:25612908
- Kif5a (kinesin family member 5A): ISO PMID:25612908
- Kif5b (kinesin family member 5B): ISO PMID:25612908
- Kif5c (kinesin family member 5C): ISO PMID:25612908
- Ranbp2 (RAN binding protein 2): ISO PMID:25612908
- Rhot1 (ras homolog family member T1): ISO PMID:25612908
- Rhot2 (ras homolog family member T2): ISO PMID:25612908
- Snph (syntaphilin): ISO PMID:25612908
- Sybu (syntabulin): ISO PMID:25612908
- Trak1 (trafficking kinesin protein 1): ISO PMID:25612908
- Trak2 (trafficking kinesin protein 2): ISO PMID:25612908
